MapMan bin: Lipid metabolism > phytosterol biosynthesis > phytosterol C4-demethylation complex > methylsterol monooxygenase component SMO2
Species: Ceratophyllum demersum
Database: MapMan bin assignment (PLAZA 5.0)
Identifier: 5.5.2.2
Parent bin: Lipid metabolism > phytosterol biosynthesis > phytosterol C4-demethylation complex

Genes assigned to this bin (2):
- CDE04G1412
- CDE02G0769
